Pathway: Biosynthesis of unsaturated fatty acids - Dryobates pubescens (Downy woodpecker)
KEGG pathway dpub01040
Organism: Dryobates pubescens (Downy woodpecker) (Eukaryotes > Animals > Birds > other Telluraves)
Derived from the reference map by orthology, which does not show that the pathway is active here.
Class: Metabolism > Lipid metabolism

beta-Oxidation, peroxisome, VLCFA (module M00861, complete in this genome):
(1) (6Z,9Z,12Z,15Z,18Z,21Z)-Tetracosahexaenoyl-CoA => (2E,6Z,9Z,12Z,15Z,18Z,21Z)-Tetracosaheptaenoyl-CoA. (6Z,9Z,12Z,15Z,18Z,21Z)-Tetracosahexaenoyl-CoA + Oxygen <=> (2E,6Z,9Z,12Z,15Z,18Z,21Z)-Tetracosaheptaenoyl-CoA + Hydrogen peroxide (R07934, EC 1.3.3.6). Catalysed by acyl-CoA oxidase: ACOX1 (104298018), ACOX3 (104307934).
(2) (2E,6Z,9Z,12Z,15Z,18Z,21Z)-Tetracosaheptaenoyl-CoA => (3R,6Z,9Z,12Z,15Z,18Z,21Z)-3-Hydroxytetracosahexaenoyl-CoA. (3R,6Z,9Z,12Z,15Z,18Z,21Z)-3-Hydroxytetracosahexaenoyl-CoA <=> (2E,6Z,9Z,12Z,15Z,18Z,21Z)-Tetracosaheptaenoyl-CoA + H2O (R07935, EC 4.2.1.119). Catalysed by (3R)-3-hydroxyacyl-CoA dehydrogenase / 3a,7a,12a-trihydroxy-5b-cholest-24-enoyl-CoA hydratase / enoyl-CoA hydratase 2: HSD17B4 (104304758).
(3) (3R,6Z,9Z,12Z,15Z,18Z,21Z)-3-Hydroxytetracosahexaenoyl-CoA => (6Z,9Z,12Z,15Z,18Z,21Z)-3-Oxotetracosahexaenoyl-CoA. (3R,6Z,9Z,12Z,15Z,18Z,21Z)-3-Hydroxytetracosahexaenoyl-CoA + NAD+ <=> (6Z,9Z,12Z,15Z,18Z,21Z)-3-Oxotetracosahexaenoyl-CoA + NADH + H+ (R07936, EC 1.1.1.-). Catalysed by (3R)-3-hydroxyacyl-CoA dehydrogenase / 3a,7a,12a-trihydroxy-5b-cholest-24-enoyl-CoA hydratase / enoyl-CoA hydratase 2: HSD17B4.
(4) (6Z,9Z,12Z,15Z,18Z,21Z)-3-Oxotetracosahexaenoyl-CoA => (4Z,7Z,10Z,13Z,16Z,19Z)-Docosahexaenoyl-CoA. (4Z,7Z,10Z,13Z,16Z,19Z)-Docosahexaenoyl-CoA + Acetyl-CoA <=> CoA + (6Z,9Z,12Z,15Z,18Z,21Z)-3-Oxotetracosahexaenoyl-CoA (R07937, EC 2.3.1.16, 2.3.1.176). Catalysed by acetyl-CoA acyltransferase 1: ACAA1 (104298978); sterol carrier protein 2: SCP2 (104307052).
(5) New starting compound: (6Z,9Z,12Z,15Z,18Z)-Tetracosapentaenoyl-CoA => (2E,6Z,9Z,12Z,15Z,18Z)-Tetracosahexaenoyl-CoA. (6Z,9Z,12Z,15Z,18Z)-Tetracosapentaenoyl-CoA + Oxygen <=> (2E,6Z,9Z,12Z,15Z,18Z)-Tetracosahexaenoyl-CoA + Hydrogen peroxide (R07950, EC 1.3.3.6). Catalysed by acyl-CoA oxidase: ACOX1, ACOX3.
(6) (2E,6Z,9Z,12Z,15Z,18Z)-Tetracosahexaenoyl-CoA => (3R,6Z,9Z,12Z,15Z,18Z)-3-Hydroxytetracosapentaenoyl-CoA. (3R,6Z,9Z,12Z,15Z,18Z)-3-Hydroxytetracosapentaenoyl-CoA <=> (2E,6Z,9Z,12Z,15Z,18Z)-Tetracosahexaenoyl-CoA + H2O (R07951, EC 4.2.1.119). Catalysed by (3R)-3-hydroxyacyl-CoA dehydrogenase / 3a,7a,12a-trihydroxy-5b-cholest-24-enoyl-CoA hydratase / enoyl-CoA hydratase 2: HSD17B4.
(7) (3R,6Z,9Z,12Z,15Z,18Z)-3-Hydroxytetracosapentaenoyl-CoA => (6Z,9Z,12Z,15Z,18Z)-3-Oxotetracosapentaenoyl-CoA. (3R,6Z,9Z,12Z,15Z,18Z)-3-Hydroxytetracosapentaenoyl-CoA + NAD+ <=> (6Z,9Z,12Z,15Z,18Z)-3-Oxotetracosapentaenoyl-CoA + NADH + H+ (R07952, EC 1.1.1.-). Catalysed by (3R)-3-hydroxyacyl-CoA dehydrogenase / 3a,7a,12a-trihydroxy-5b-cholest-24-enoyl-CoA hydratase / enoyl-CoA hydratase 2: HSD17B4.
(8) (6Z,9Z,12Z,15Z,18Z)-3-Oxotetracosapentaenoyl-CoA => (4Z,7Z,10Z,13Z,16Z)-Docosapentaenoyl-CoA. (4Z,7Z,10Z,13Z,16Z)-Docosapentaenoyl-CoA + Acetyl-CoA <=> CoA + (6Z,9Z,12Z,15Z,18Z)-3-Oxotetracosapentaenoyl-CoA (R07953, EC 2.3.1.16, 2.3.1.176). Catalysed by acetyl-CoA acyltransferase 1: ACAA1; sterol carrier protein 2: SCP2.

Further reactions:
- (4Z,7Z,10Z,13Z,16Z,19Z)-Docosahexaenoyl-CoA => (4Z,7Z,10Z,13Z,16Z,19Z)-Docosahexaenoic acid. (4Z,7Z,10Z,13Z,16Z,19Z)-Docosahexaenoyl-CoA + H2O <=> CoA + (4Z,7Z,10Z,13Z,16Z,19Z)-Docosahexaenoic acid (R08180, EC 3.1.2.2). Catalysed by acyl-coenzyme A thioesterase 1/2/4: 104298858, 104300331, 104300358.
- Palmitoyl-CoA => Hexadecanoic acid. Palmitoyl-CoA + H2O <=> CoA + Hexadecanoic acid (R01274, EC 3.1.2.2). Catalysed by acyl-coenzyme A thioesterase 1/2/4: 104298858, 104300331, 104300358; acyl-coenzyme A thioesterase 7: ACOT7 (104309894).
- Palmitoyl-CoA => 3-Oxostearoyl-CoA + CO2 + CoA. Malonyl-CoA + Palmitoyl-CoA <=> 3-Oxostearoyl-CoA + CoA + CO2 (R07758, EC 2.3.1.199). Catalysed by elongation of very long chain fatty acids protein 6: ELOVL6 (104304148).
- 3-Oxostearoyl-CoA + NADPH + H+ => NADP+ + 3-Hydroxyoctadecanoyl-CoA. 3-Oxostearoyl-CoA + NADPH + H+ <=> 3-Hydroxyoctadecanoyl-CoA + NADP+ (R07759, EC 1.1.1.330). Catalysed by 17beta-estradiol 17-dehydrogenase / very-long-chain 3-oxoacyl-CoA reductase: HSD17B12 (104303050).
- 3-Hydroxyoctadecanoyl-CoA => (2E)-Octadecenoyl-CoA. 3-Hydroxyoctadecanoyl-CoA <=> (2E)-Octadecenoyl-CoA + H2O (R07760, EC 4.2.1.134). Catalysed by very-long-chain (3R)-3-hydroxyacyl-CoA dehydratase: HACD1 (104303257), HACD3 (104303327), HACD4 (104305722), HACD2 (104309834).
- NADPH + H+ + (2E)-Octadecenoyl-CoA => Stearoyl-CoA. (2E)-Octadecenoyl-CoA + NADPH + H+ <=> Stearoyl-CoA + NADP+ (R07761, EC 1.3.1.93). Catalysed by very-long-chain enoyl-CoA reductase: TECR (104308682).
- Stearoyl-CoA => Oleoyl-CoA. Stearoyl-CoA + 2 Ferrocytochrome b5 + Oxygen + 2 H+ <=> Oleoyl-CoA + 2 Ferricytochrome b5 + 2 H2O (R02222, EC 1.14.19.1). Catalysed by stearoyl-CoA desaturase (Delta-9 desaturase): SCD (104297698), SCD5 (104300805).
- Oleoyl-CoA => (9Z)-Octadecenoic acid. Oleoyl-CoA + H2O <=> CoA + (9Z)-Octadecenoic acid (R08176, EC 3.1.2.2). Catalysed by acyl-coenzyme A thioesterase 1/2/4: 104298858, 104300331, 104300358; acyl-coenzyme A thioesterase 7: ACOT7.
- Linoleoyl-CoA => gamma-Linolenoyl-CoA. Linoleoyl-CoA + 2 Ferrocytochrome b5 + Oxygen + 2 H+ <=> gamma-Linolenoyl-CoA + 2 Ferricytochrome b5 + 2 H2O (R03814, EC 1.14.19.3). Catalysed by acyl-CoA 6-desaturase (Delta-6 desaturase): FADS2 (104304413).
- gamma-Linolenoyl-CoA => (6Z,9Z,12Z)-Octadecatrienoic acid. gamma-Linolenoyl-CoA + H2O <=> CoA + (6Z,9Z,12Z)-Octadecatrienoic acid (R08181, EC 3.1.2.2). Catalysed by acyl-coenzyme A thioesterase 1/2/4: 104298858, 104300331, 104300358; acyl-coenzyme A thioesterase 7: ACOT7.
- Linoleoyl-CoA => Linoleate. Linoleoyl-CoA + H2O <=> CoA + Linoleate (R08177, EC 3.1.2.2). Catalysed by acyl-coenzyme A thioesterase 1/2/4: 104298858, 104300331, 104300358; acyl-coenzyme A thioesterase 7: ACOT7.
- (9Z,12Z,15Z)-Octadecatrienoyl-CoA => (6Z,9Z,12Z,15Z)-Octadecatetraenoyl-CoA. (9Z,12Z,15Z)-Octadecatrienoyl-CoA + 2 Ferrocytochrome b5 + Oxygen + 2 H+ <=> (6Z,9Z,12Z,15Z)-Octadecatetraenoyl-CoA + 2 Ferricytochrome b5 + 2 H2O (R07933, EC 1.14.19.3). Catalysed by acyl-CoA 6-desaturase (Delta-6 desaturase): FADS2.
- (9Z,12Z,15Z)-Octadecatrienoyl-CoA => (9Z,12Z,15Z)-Octadecatrienoic acid. (9Z,12Z,15Z)-Octadecatrienoyl-CoA + H2O <=> CoA + (9Z,12Z,15Z)-Octadecatrienoic acid (R08178, EC 3.1.2.2). Catalysed by acyl-coenzyme A thioesterase 1/2/4: 104298858, 104300331, 104300358; acyl-coenzyme A thioesterase 7: ACOT7.
- Oleoyl-CoA => (6Z,9Z)-Octadecadienoyl-CoA. Oleoyl-CoA + 2 Ferrocytochrome b5 + Oxygen + 2 H+ <=> (6Z,9Z)-Octadecadienoyl-CoA + 2 Ferricytochrome b5 + 2 H2O (R12167, EC 1.14.19.3). Catalysed by acyl-CoA 6-desaturase (Delta-6 desaturase): FADS2.
- Stearoyl-CoA => Octadecanoic acid. Stearoyl-CoA + H2O <=> CoA + Octadecanoic acid (R08174, EC 3.1.2.2). Catalysed by acyl-coenzyme A thioesterase 1/2/4: 104298858, 104300331, 104300358; acyl-coenzyme A thioesterase 7: ACOT7.
- Eicosanoyl-CoA => Icosanoic acid. Eicosanoyl-CoA + H2O <=> CoA + Icosanoic acid (R08175, EC 3.1.2.2). Catalysed by acyl-coenzyme A thioesterase 1/2/4: 104298858, 104300331, 104300358.
- (9Z,12Z,15Z,18Z,21Z)-Tetracosapentaenoyl-CoA => (6Z,9Z,12Z,15Z,18Z,21Z)-Tetracosahexaenoyl-CoA. (9Z,12Z,15Z,18Z,21Z)-Tetracosapentaenoyl-CoA + 2 Ferrocytochrome b5 + Oxygen + 2 H+ <=> (6Z,9Z,12Z,15Z,18Z,21Z)-Tetracosahexaenoyl-CoA + 2 Ferricytochrome b5 + 2 H2O (R11110, EC 1.14.19.3). Catalysed by acyl-CoA 6-desaturase (Delta-6 desaturase): FADS2.
- (9Z,12Z,15Z,18Z)-Tetracosatetraenoyl-CoA => (6Z,9Z,12Z,15Z,18Z)-Tetracosapentaenoyl-CoA. (9Z,12Z,15Z,18Z)-Tetracosatetraenoyl-CoA + 2 Ferrocytochrome b5 + Oxygen + 2 H+ <=> (6Z,9Z,12Z,15Z,18Z)-Tetracosapentaenoyl-CoA + 2 Ferricytochrome b5 + 2 H2O (R11111, EC 1.14.19.3). Catalysed by acyl-CoA 6-desaturase (Delta-6 desaturase): FADS2.
- Icosenoyl-CoA => (8Z,11Z)-Icosadienoyl-CoA. Icosenoyl-CoA + 2 Ferrocytochrome b5 + Oxygen + 2 H+ <=> (8Z,11Z)-Icosadienoyl-CoA + 2 Ferricytochrome b5 + 2 H2O (R12168, EC 1.14.19.3). Catalysed by acyl-CoA 6-desaturase (Delta-6 desaturase): FADS2.
- (8Z,11Z)-Icosadienoyl-CoA => (5Z,8Z,11Z)-Icosatrienoyl-CoA. (8Z,11Z)-Icosadienoyl-CoA + 2 Ferrocytochrome b5 + Oxygen + 2 H+ <=> (5Z,8Z,11Z)-Icosatrienoyl-CoA + 2 Ferricytochrome b5 + 2 H2O (R12169, EC 1.14.19.44). Catalysed by acyl-CoA (8-3)-desaturase (Delta-5 desaturase): 104304412, 104304440, FADS1 (104304441).
- (11Z,14Z,17Z)-Icosatrienoyl-CoA => (8Z,11Z,14Z,17Z)-Icosatetraenoyl-CoA. (11Z,14Z,17Z)-Icosatrienoyl-CoA + 2 Ferrocytochrome b5 + Oxygen + 2 H+ <=> (8Z,11Z,14Z,17Z)-Icosatetraenoyl-CoA + 2 Ferricytochrome b5 + 2 H2O (R12170, EC 1.14.19.3). Catalysed by acyl-CoA 6-desaturase (Delta-6 desaturase): FADS2.
- (8Z,11Z,14Z,17Z)-Icosatetraenoyl-CoA => (5Z,8Z,11Z,14Z,17Z)-Icosapentaenoyl-CoA. (8Z,11Z,14Z,17Z)-Icosatetraenoyl-CoA + 2 Ferrocytochrome b5 + Oxygen + 2 H+ <=> (5Z,8Z,11Z,14Z,17Z)-Icosapentaenoyl-CoA + 2 Ferricytochrome b5 + 2 H2O (R11060, EC 1.14.19.44). Catalysed by acyl-CoA (8-3)-desaturase (Delta-5 desaturase): 104304412, 104304440, FADS1.
- (5Z,8Z,11Z,14Z,17Z)-Icosapentaenoyl-CoA => (5Z,8Z,11Z,14Z,17Z)-Icosapentaenoic acid. (5Z,8Z,11Z,14Z,17Z)-Icosapentaenoyl-CoA + H2O <=> CoA + (5Z,8Z,11Z,14Z,17Z)-Icosapentaenoic acid (R08179, EC 3.1.2.2). Catalysed by acyl-coenzyme A thioesterase 1/2/4: 104298858, 104300331, 104300358.
- (11Z,14Z)-Icosadienoyl-CoA => 8,11,14-Eicosatrienoyl-CoA. (11Z,14Z)-Icosadienoyl-CoA + 2 Ferrocytochrome b5 + Oxygen + 2 H+ <=> 8,11,14-Eicosatrienoyl-CoA + 2 Ferricytochrome b5 + 2 H2O (R12171, EC 1.14.19.3). Catalysed by acyl-CoA 6-desaturase (Delta-6 desaturase): FADS2.
- 8,11,14-Eicosatrienoyl-CoA => Dihomo-gamma-linolenate. 8,11,14-Eicosatrienoyl-CoA + H2O <=> CoA + Dihomo-gamma-linolenate (R08182, EC 3.1.2.2). Catalysed by acyl-coenzyme A thioesterase 1/2/4: 104298858, 104300331, 104300358.
- 8,11,14-Eicosatrienoyl-CoA => Arachidonyl-CoA. 8,11,14-Eicosatrienoyl-CoA + 2 Ferrocytochrome b5 + Oxygen + 2 H+ <=> Arachidonyl-CoA + 2 Ferricytochrome b5 + 2 H2O (R11059, EC 1.14.19.44). Catalysed by acyl-CoA (8-3)-desaturase (Delta-5 desaturase): 104304412, 104304440, FADS1.
- Arachidonyl-CoA => Arachidonate. Arachidonyl-CoA + H2O <=> CoA + Arachidonate (R08183, EC 3.1.2.2). Catalysed by acyl-coenzyme A thioesterase 1/2/4: 104298858, 104300331, 104300358.
- Palmitoyl-CoA => Sapienoyl-CoA. Palmitoyl-CoA + 2 Ferrocytochrome b5 + Oxygen + 2 H+ <=> Sapienoyl-CoA + 2 Ferricytochrome b5 + 2 H2O (R12172, EC 1.14.19.3). Catalysed by acyl-CoA 6-desaturase (Delta-6 desaturase): FADS2.
- Palmitoyl-CoA => Palmitoleoyl-CoA. Palmitoyl-CoA + 2 Ferrocytochrome b5 + Oxygen + 2 H+ <=> Palmitoleoyl-CoA + 2 Ferricytochrome b5 + 2 H2O (R12173, EC 1.14.19.1). Catalysed by stearoyl-CoA desaturase (Delta-9 desaturase): SCD, SCD5.

Other genes on the map:
- ELOVL1 (104301548): elongation of very long chain fatty acids protein 1 isoform X1 [K10247; EC 2.3.1.199]
- ELOVL2 (104302284): elongation of very long chain fatty acids protein 2 [K10205; EC 2.3.1.199]
- 104306296: elongation of very long chain fatty acids protein 4-like [K10249; EC 2.3.1.199]
- ELOVL4 (104306462): elongation of very long chain fatty acids protein 4 [K10249; EC 2.3.1.199]
- ELOVL5 (104303530): elongation of very long chain fatty acids protein 5 [K10244; EC 2.3.1.199]
- ELOVL7 (104308840): elongation of very long chain fatty acids protein 7 [K10250; EC 2.3.1.199]
- BAAT (104296264): bile acid-CoA:amino acid N-acyltransferase [K00659; EC 2.3.1.65, 3.1.2.27, 3.1.2.2]

Modules complete in this genome:
- Fatty acid elongation in endoplasmic reticulum (M00415)
- beta-Oxidation, peroxisome, VLCFA (M00861)
